Cobalamine/B12 biosynthesis in Pseudoxanthomonas spadix BD-a59

Genome GCF_000233915.3 (Gammaproteobacteria); 2 of 24 orthologous groups present.

- CysG, Uroporphyrinogen-III C-methyltransferase (COG0007; EC 2.1.1.107): DSC_RS02470 (WP_014159539.1, 483 aa)
  uroporphyrinogen III + 2 S-adenosyl-L-methionine = precorrin-2 + 2 S-adenosyl-L-homocysteine + H(+)
- PduO, Cob(II)alamin adenosyltransferase (COG2096; EC 2.5.1.17): DSC_RS04360 (WP_014159920.1, 187 aa)
  (1) 2 cob(II)alamin + reduced [electron-transfer flavoprotein] + 2 ATP = 2 adenosylcob(III)alamin + 2 triphosphate + oxidized [electron-transfer flavoprotein] + 3 H(+). (2) 2 cob(II)yrinate a,c diamide + reduced [electron-transfer flavoprotein] + 2 ATP = 2 adenosylcob(III)yrinate a,c-diamide + 2 triphosphate + oxidized [electron-transfer flavoprotein] + 3 H(+)
Not found in this genome: CobF (COG2243), CobJ (COG1010), CobM (COG2875), CobK (COG2099), CobL (COG2241), CobL (COG2242), CobH (COG2082), CobB (COG1797), CobN (COG1429), CobT2 (COG4547), BtuR (COG2109), CobQ (COG1492), CbiB (COG1270), CobY (COG2266), CobU (COG2087), CobS (COG0368), CbiK (COG4822), SirB (COG2138), CbiG (COG2073), CbiD (COG1903), CobT (COG2038), CbiZ (COG1865)
